Organism: Arenimonas metalli CF5-1. Proteins placed by automatic annotation (unreviewed entries).

Sub-pathway: menaquinol from 1,4-dihydroxy-2-naphthoate
Step 2 of 2: demethylmenaquinone methyltransferase (EC 2.1.1.163); 2-methoxy-6-polyprenyl-1,4-benzoquinol methylase (EC 2.1.1.201). Genes: ubiE (N787_09505, A0A091B5D9)
  a 2-demethylmenaquinol + S-adenosyl-L-methionine = a menaquinol + S-adenosyl-L-homocysteine + H(+) [RHEA:42640]
  a 2-methoxy-6-(all-trans-polyprenyl)benzene-1,4-diol + S-adenosyl-L-methionine = a 5-methoxy-2-methyl-3-(all-trans-polyprenyl)benzene-1,4-diol + S-adenosyl-L-homocysteine + H(+) [RHEA:28286]

Pathway: menaquinone biosynthesis (quinol/quinone metabolism) in Arenimonas metalli CF5-1.
